L-proline biosynthesis in Streptomyces collinus Tu 365

Class: Amino-acid biosynthesis. Proteins placed by automatic annotation (unreviewed entries).

Sub-pathway: L-glutamate 5-semialdehyde from L-glutamate
Step 1 of 2: glutamate 5-kinase (EC 2.7.2.11). Genes: proB (B446_13620, S5VG46)
  L-glutamate + ATP = L-glutamyl 5-phosphate + ADP [RHEA:14877]
Step 2 of 2: glutamate-5-semialdehyde dehydrogenase (EC 1.2.1.41). Genes: proA (B446_13610, S5VMD1)
  L-glutamate 5-semialdehyde + phosphate + NADP(+) = L-glutamyl 5-phosphate + NADPH + H(+) [RHEA:19541]

Sub-pathway: L-proline from L-glutamate 5-semialdehyde
Step 1 of 1: pyrroline-5-carboxylate reductase (EC 1.5.1.2). Genes: proC (B446_20965, S5VSR4)
  L-proline + NAD(+) = (S)-1-pyrroline-5-carboxylate + NADH + 2 H(+) [RHEA:14105]
  L-proline + NADP(+) = (S)-1-pyrroline-5-carboxylate + NADPH + 2 H(+) [RHEA:14109]

Not placed at a step:
Other members. Genes: B446_06375 (S5UYM7)
